EMBL GEMs Gracilibacillus kekensis CGMCC 1 10681: Murein Recycling
Organism: Gracilibacillus kekensis CGMCC 1 10681
7 reactions and 8 genes.
The model file names no subsystems; reactions are grouped by the subsystem or pathway that their identifiers have in BiGG, VMH, KEGG or MetaCyc, so a group may be only a fragment of its pathway.

1. Murein D,D-endopeptidase (murein4px4p) (periplasm)
   H2O + Two disacharide linked murein units, tetrapeptide corsslinked tetrapeptide (A2pm->D-ala) (middle of chain) => Two linked disacharide tetrapeptide murein units (uncrosslinked, middle of chain)  (periplasm)

2. Murein lytic transglycosylase (murein4p4p) (periplasm)
   Two linked disacharide tetrapeptide murein units (uncrosslinked, middle of chain) => 2 N-Acetyl-D-glucosamine(anhydrous)N-Acetylmuramyl-tetrapeptide  (periplasm)
   Genes: WP_073201438.1 or WP_073202994.1

3. N-Acetyl-D-glucosamine(anhydrous)N-Acetylmuramyl-tetrapeptide amidase (periplasm)
   N-Acetyl-D-glucosamine(anhydrous)N-Acetylmuramyl-tetrapeptide + H2O => L-alanine-D-glutamate-meso-2,6-diaminoheptanedioate-D-alanine + N-Acetyl-D-glucosamine(anhydrous)N-Acetylmuramic acid  (periplasm)
   Genes: WP_073199242.1 or WP_073199488.1

4. Murein L,D-endopeptidase (murein5px3p) (periplasm)
   H2O + Two disacharide linked murein units, pentapeptide corsslinked tripeptide (A2pm->A2pm) (middle of chain) => Two linked disacharide pentapeptide and tripeptide murein units (uncrosslinked, middle of chain)  (periplasm)
   Genes: WP_073201087.1 or WP_073201620.1 or WP_073201924.1 or WP_073203053.1

5. Murein lytic transglycosylase (murein4p3p) (periplasm)
   Two linked disacharide tetrapeptide and tripeptide murein units (uncrosslinked, middle of chain) => N-Acetyl-D-glucosamine(anhydrous)N-Acetylmuramyl-tripeptide + N-Acetyl-D-glucosamine(anhydrous)N-Acetylmuramyl-tetrapeptide  (periplasm)
   Genes: WP_073201438.1 or WP_073202994.1

6. N-Acetyl-D-glucosamine(anhydrous)N-Acetylmuramyl-tripeptide amidase (periplasm)
   N-Acetyl-D-glucosamine(anhydrous)N-Acetylmuramyl-tripeptide + H2O => L-alanine-D-glutamate-meso-2,6-diaminoheptanedioate + N-Acetyl-D-glucosamine(anhydrous)N-Acetylmuramic acid  (periplasm)
   Genes: WP_073199242.1 or WP_073199488.1

7. Murein lytic transglycosylase (murein3p3p) (periplasm)
   Two linked disacharide tripeptide murein units (uncrosslinked, middle of chain) => 2 N-Acetyl-D-glucosamine(anhydrous)N-Acetylmuramyl-tripeptide  (periplasm)
   Genes: WP_073201438.1 or WP_073202994.1